protein N-glycosylation initial phase (eukaryotic) in Ectocarpus fasciculatus
Subsystem of 16bestgem Ectocarpus fasciculatus MALE, a genome-scale metabolic model of Ectocarpus fasciculatus. It holds 16 reactions and 43 genes.

1. UDP-glucose dolichyl-phosphate glucosyltransferase
   UDP-α-D-glucose + a dolichyl phosphate -> a dolichyl β-D-glucosyl phosphate + UDP  (cytosol)
   Genes: E_fasciculatus_M_contig78_17374_1

2. ALG6
   a dolichyl β-D-glucosyl phosphate + α-D-Man-(1→2)-α-D-Man-(1→2)-α-D-Man-(1→3)-[α-D-Man-(1→2)-α-D-Man-(1→3)-[α-D-Man-(1→2)-α-D-Man-(1→6)]-α-D-Man-(1→6)]-β-D-Man-(1→4)-β-D-GlcNAc-(1→4)-α-D-GlcNAc-diphosphodolichol -> α-D-Glc-(1→3)-α-D-Man-(1→2)-α-D-Man-(1→2)-α-D-Man-(1→3)-[α-D-Man-(1→2)-α-D-Man-(1→3)-[α-D-Man-(1→2)-α-D-Man-(1→6)]-α-D-Man-(1→6)]-β-D-Man-(1→4)-β-D-GlcNAc-(1→4)-α-D-GlcNAc-diphosphodolichol + a dolichyl phosphate + H+  (cytosol)
   Genes: (E_fasciculatus_M_contig45_13345_1) or (E_fasciculatus_M_contig8_17739_1)

3. dolichyl-P-Glc:Glc1Man2GlcNAc2-PPdolichol α-1,3-glucosyltransferase
   a dolichyl β-D-glucosyl phosphate + α-D-Glc-(1→3)-α-D-Man-(1→2)-α-D-Man-(1→2)-α-D-Man-(1→3)-[α-D-Man-(1→2)-α-D-Man-(1→3)-[α-D-Man-(1→2)-α-D-Man-(1→6)]-α-D-Man-(1→6)]-β-D-Man-(1→4)-β-D-GlcNAc-(1→4)-α-D-GlcNAc-diphosphodolichol -> α-D-Glc-(1→3)-α-D-Glc-(1→3)-α-D-Man-(1→2)-α-D-Man-(1→2)-α-D-Man-(1→3)-[α-D-Man-(1→2)-α-D-Man-(1→3)-[α-D-Man-(1→2)-α-D-Man-(1→6)]-α-D-Man-(1→6)]-β-D-Man-(1→4)-β-D-GlcNAc-(1→4)-α-D-GlcNAc-diphosphodolichol + a dolichyl phosphate + H+  (cytosol)
   Genes: E_fasciculatus_M_contig45_13345_1

4. dolichyl-phosphate-glucose-glycolipid alpha-glucosyltransferase
   a dolichyl β-D-glucosyl phosphate + α-D-Glc-(1→3)-α-D-Glc-(1→3)-α-D-Man-(1→2)-α-D-Man-(1→2)-α-D-Man-(1→3)-[α-D-Man-(1→2)-α-D-Man-(1→3)-[α-D-Man-(1→2)-α-D-Man-(1→6)]-α-D-Man-(1→6)]-β-D-Man-(1→4)-β-D-GlcNAc-(1→4)-α-D-GlcNAc-diphosphodolichol -> α-D-Glc-(1→2)-α-D-Glc-(1→3)-α-D-Glc-(1→3)-α-D-Man-(1→2)-α-D-Man-(1→2)-α-D-Man-(1→3)-[α-D-Man-(1→2)-α-D-Man-(1→3)-[α-D-Man-(1→2)-α-D-Man-(1→6)]-α-D-Man-(1→6)]-β-D-Man-(1→4)-β-D-GlcNAc-(1→4)-α-D-GlcNAc-diphosphodolichol + a dolichyl phosphate + H+  (cytosol)
   Genes: (E_fasciculatus_M_contig45_13345_1) or (E_fasciculatus_M_contig30_10222_1) or (E_fasciculatus_M_contig8_17739_1)

5. 2.4.1.119-RXN
   α-D-Glc-(1→2)-α-D-Glc-(1→3)-α-D-Glc-(1→3)-α-D-Man-(1→2)-α-D-Man-(1→2)-α-D-Man-(1→3)-[α-D-Man-(1→2)-α-D-Man-(1→3)-[α-D-Man-(1→2)-α-D-Man-(1→6)]-α-D-Man-(1→6)]-β-D-Man-(1→4)-β-D-GlcNAc-(1→4)-α-D-GlcNAc-diphosphodolichol + a [protein]-L-asparagine -> a dolichyl diphosphate + Glc3Man9(GlcNAc)2-[protein] + H+  (cytosol)
   Genes: (E_fasciculatus_M_contig31_10393_1) or (E_fasciculatus_M_contig5_14079_1) or (E_fasciculatus_M_contig34_11115_1) or (E_fasciculatus_M_contig60_15548_1) or (E_fasciculatus_M_contig115_1736_1) or (E_fasciculatus_M_contig44_13149_1) or (E_fasciculatus_M_contig84_18062_1) or (E_fasciculatus_M_contig28_9249_1) or (E_fasciculatus_M_contig299_9791_1) or (E_fasciculatus_M_contig288_9475_1) or (E_fasciculatus_M_contig288_9474_1) or (E_fasciculatus_M_contig201_6694_1) or (E_fasciculatus_M_contig31_10418_1) or (E_fasciculatus_M_contig4_12340_1)

6. dolichyl-phosphate beta-D-mannosyltransferase
   GDP-α-D-mannose + a dolichyl phosphate -> a dolichyl β-D-mannosyl phosphate + GDP  (cytosol)
   Genes: (E_fasciculatus_M_contig78_17374_1) or (E_fasciculatus_M_contig4_12359_1) or (E_fasciculatus_M_contig25_8306_1) or (E_fasciculatus_M_contig202_6706_1)

7. ALG3
   a dolichyl β-D-mannosyl phosphate + α-D-Man-(1→2)-α-D-Man-(1→2)-α-D-Man-(1→3)-[α-D-Man-(1→6)]-β-D-Man-(1→4)-β-D-GlcNAc-(1→4)-α-D-GlcNAc-diphosphodolichol -> α-D-Man-(1→2)-α-D-Man-(1→2)-α-D-Man-(1→3)-[α-D-Man-(1→3)-α-D-Man-(1→6)]-β-D-Man-(1→4)-β-D-GlcNAc-(1→4)-α-D-GlcNAc-diphosphodolichol + a dolichyl phosphate + H+  (cytosol)
   Genes: (E_fasciculatus_M_contig463_13517_1) or (E_fasciculatus_M_contig394_12107_1) or (E_fasciculatus_M_contig69_16427_1) or (E_fasciculatus_M_contig1_108_1)

8. ALG9
   a dolichyl β-D-mannosyl phosphate + α-D-Man-(1→2)-α-D-Man-(1→2)-α-D-Man-(1→3)-[α-D-Man-(1→3)-α-D-Man-(1→6)]-β-D-Man-(1→4)-β-D-GlcNAc-(1→4)-α-D-GlcNAc-diphosphodolichol -> α-D-Man-(1→2)-α-D-Man-(1→2)-α-D-Man-(1→3)-[α-D-Man-(1→2)-α-D-Man-(1→3)-α-D-Man-(1→6)]-β-D-Man-(1→4)-β-D-GlcNAc-(1→4)-α-D-GlcNAc-diphosphodolichol + a dolichyl phosphate + H+  (cytosol)
   Genes: (E_fasciculatus_M_contig15_3974_1) or (E_fasciculatus_M_contig60_15509_1)

9. ALG12
   a dolichyl β-D-mannosyl phosphate + α-D-Man-(1→2)-α-D-Man-(1→2)-α-D-Man-(1→3)-[α-D-Man-(1→2)-α-D-Man-(1→3)-α-D-Man-(1→6)]-β-D-Man-(1→4)-β-D-GlcNAc-(1→4)-α-D-GlcNAc-diphosphodolichol -> α-D-Man-a-(1→2)-α-D-Man-(1→2)-α-D-Man-(1→3)-[α-D-Man-(1→2)-α-D-Man-(1→3)-[α-D-Man-(1→6)]-α-D-Man-(1→6)]-β-D-Man-(1→4)-β-D-GlcNAc-(1→4)-α-D-GlcNAc-diphosphodolichol + a dolichyl phosphate + H+  (cytosol)
   Genes: (E_fasciculatus_M_contig17_4949_1) or (E_fasciculatus_M_contig74_17085_1)

10. ALG9
   a dolichyl β-D-mannosyl phosphate + α-D-Man-a-(1→2)-α-D-Man-(1→2)-α-D-Man-(1→3)-[α-D-Man-(1→2)-α-D-Man-(1→3)-[α-D-Man-(1→6)]-α-D-Man-(1→6)]-β-D-Man-(1→4)-β-D-GlcNAc-(1→4)-α-D-GlcNAc-diphosphodolichol -> α-D-Man-(1→2)-α-D-Man-(1→2)-α-D-Man-(1→3)-[α-D-Man-(1→2)-α-D-Man-(1→3)-[α-D-Man-(1→2)-α-D-Man-(1→6)]-α-D-Man-(1→6)]-β-D-Man-(1→4)-β-D-GlcNAc-(1→4)-α-D-GlcNAc-diphosphodolichol + a dolichyl phosphate + H+  (cytosol)
   Genes: (E_fasciculatus_M_contig15_3974_1) or (E_fasciculatus_M_contig60_15509_1)

11. 2.7.8.15-RXN
   UDP-N-acetyl-α-D-glucosamine + a dolichyl phosphate -> UMP + N-acetyl-α-D-glucosaminyl-diphosphodolichol  (cytosol)
   Genes: (E_fasciculatus_M_contig70_16782_1) or (E_fasciculatus_M_contig79_17491_1) or (E_fasciculatus_M_contig60_15527_1)

12. N,N'-diacetylchitobiosylpyrophosphoryldolichol synthase
   N-acetyl-α-D-glucosaminyl-diphosphodolichol + UDP-N-acetyl-α-D-glucosamine -> N-acetyl-β-D-glucosaminyl-(1→4)-N-acetyl-α-D-glucosaminyl-diphosphodolichol + H+ + UDP  (cytosol)
   Genes: (E_fasciculatus_M_contig359_11410_1) or (E_fasciculatus_M_contig193_6057_1) or (E_fasciculatus_M_contig50_14161_1) or (E_fasciculatus_M_contig113_1657_1)

13. GDP-mannose-dolichol diphosphochitobiose mannosyltransferase
   GDP-α-D-mannose + N-acetyl-β-D-glucosaminyl-(1→4)-N-acetyl-α-D-glucosaminyl-diphosphodolichol -> β-D-Man-(1→4)-β-D-GlcNAc-(1→4)-α-D-GlcNAc-diphosphodolichol + GDP + H+  (cytosol)
   Genes: E_fasciculatus_M_contig15_3928_1

14. ALG2 (gene name, ambiguous)
   GDP-α-D-mannose + β-D-Man-(1→4)-β-D-GlcNAc-(1→4)-α-D-GlcNAc-diphosphodolichol -> α-D-Man-(1→3)-β-D-Man-(1→4)-β-D-GlcNAc-(1→4)-α-D-GlcNAc-diphosphodolichol + GDP + H+  (cytosol)
   Genes: (E_fasciculatus_M_contig89_18328_1) or (E_fasciculatus_M_contig176_5235_1) or (E_fasciculatus_M_contig8_17724_1) or (E_fasciculatus_M_contig176_5232_1) or (E_fasciculatus_M_contig210_7085_1)

15. ALG2 (gene name, ambiguous)
   α-D-Man-(1→3)-β-D-Man-(1→4)-β-D-GlcNAc-(1→4)-α-D-GlcNAc-diphosphodolichol + GDP-α-D-mannose -> α-D-Man-(1→3)-[α-D-Man-(1→6)]-α-D-Man-(1→4)-β-D-GlcNAc-(1→4)-α-D-GlcNAc-diphosphodolichol + H+ + GDP  (cytosol)
   Genes: (E_fasciculatus_M_contig176_5235_1) or (E_fasciculatus_M_contig89_18328_1) or (E_fasciculatus_M_contig8_17724_1) or (E_fasciculatus_M_contig176_5232_1) or (E_fasciculatus_M_contig210_7085_1)

16. GDP-Man:Man3GlcNAc2-PP-Dol alpha-1,2-mannosyltransferase
   2 GDP-α-D-mannose + α-D-Man-(1→3)-[α-D-Man-(1→6)]-α-D-Man-(1→4)-β-D-GlcNAc-(1→4)-α-D-GlcNAc-diphosphodolichol -> α-D-Man-(1→2)-α-D-Man-(1→2)-α-D-Man-(1→3)-[α-D-Man-(1→6)]-β-D-Man-(1→4)-β-D-GlcNAc-(1→4)-α-D-GlcNAc-diphosphodolichol + 2 GDP + 2 H+  (cytosol)
   Genes: (E_fasciculatus_M_contig60_15509_1) or (E_fasciculatus_M_contig64_15959_1)